Propanoate metabolism in Pasteurella dagmatis
Subsystem of 754.3 (emmamglass/Bacterial_Pathogens_GENRE_Database), a genome-scale metabolic model of Pasteurella dagmatis. It holds 8 reactions and 10 genes.
The model file names no subsystems; reactions are grouped by the subsystem or pathway that their identifiers have in BiGG, VMH, KEGG or MetaCyc, so a group may be only a fragment of its pathway.
Identifiers like bhud:A6A11_07110 are KEGG genes, often of other species, which seem to stand in for this genome's matching genes.

- Glycerone-phosphate -> Phosphate + 2-Oxopropanal in the cytosol. Glycerone-Phosphate Phosphate-Lyase (Methylglyoxal-Forming) (EC 4.2.3.3), encoded by pdag:4362423_00602.
- NADPH + H+ + 2-Oxopropanal <-> Acetol + NADP in the cytosol. R02528 (EC 1.1.1.-), encoded by pdag:4362423_01206.
- Acetate + Acetoacetyl-CoA <-> Acetyl-CoA + Acetoacetate in the cytosol. Acetoacetyl-CoA:acetate CoA-transferase (EC 2.8.3.-, 2.8.3.8), encoded by pdag:4362423_01901 or pdag:4362423_01902.
- cis-2-Methylaconitate + H2O <-> Methylisocitrate in the cytosol. 2-Methylisocitrate Dehydratase (EC 4.2.1.99), encoded by pdag:4362423_01146.
- CoA + 2-Oxobutyrate <-> Propionyl-CoA + Formate in the cytosol. 2-Oxobutanoate formate lyase (EC 2.3.1.-, 2.3.1.54), encoded by pdag:4362423_00369 or bhud:A6A11_07110.
- Phosphate + Propionyl-CoA <-> CoA + Propionyl phosphate in the cytosol. PTAALT-RXN (EC 2.3.1.-, 2.3.1.222, 2.3.1.8), encoded by pdag:4362423_00699.
- Propionate + ATP <-> Propionyl phosphate + ADP in the cytosol. ATP:propanoate phosphotransferase (EC 2.7.2.1, 2.7.2.15), encoded by pdag:4362423_00700.
- 1,2-Propanediol + NAD <-> NADH + H+ + L-Lactaldehyde in the cytosol. Propane-1,2-diol:NAD+ oxidoreductase (EC 1.1.1.77), encoded by pdag:4362423_01526.